# A0A8I6APV5
Organism: Rattus norvegicus (translated from human by orthology)
Evidence: text mining, prediction, high-throughput screens or automatic expansion of pathway diagrams; not curated as such by hand
Identifier: A0A8I6APV5

Text-mined or predicted regulation:
- Foxa1 regulates transcription of A0A8I6APV5 [PAZAR, DoRothEA confidence D; PMID 21572391]
- Transcription factors without a cited paper, each regulates transcription of A0A8I6APV5: A0A8I5ZMQ8, E2f4, Ets1, Gata2, Gata3, Hnf4a, Mitf, Runx1, Spi1, Tal1, Tfap2c [PAZAR, DoRothEA confidence D]; A6JIQ4 [ENCODE-proximal, ReMap, DoRothEA confidence D]; Atf2, Znf750 [ReMap, DoRothEA confidence D]; Batf, Ebf1, Ep300, Mef2a, Nfkb1, Rad21 [ENCODE-distal]; Foxp1 [JASPAR, ReMap, DoRothEA confidence C]; Nfatc1 [HOCOMOCO, ReMap, DoRothEA confidence C]; Onecut1 [HOCOMOCO, JASPAR, ReMap, DoRothEA confidence C]